fatty acid salvage in Penicillium polonicum
Subsystem of Ppolonicum (Penicillium-GEMs), a genome-scale metabolic model of Penicillium polonicum. It holds 5 reactions and 9 genes.
The model file names no subsystems; reactions are grouped by the subsystem or pathway that their identifiers have in BiGG, VMH, KEGG or MetaCyc, so a group may be only a fragment of its pathway.

- ATP + decanoate + coenzyme A => AMP + decanoyl-CoA + diphosphate in the CCO-CYTOSOL. no name ENZRXN-20733, encoded by PENSP4T00000005248 or PENSP4T00000010177.
- H+ + an oxidized electron-transfer flavoprotein + decanoyl-CoA => a reduced electron-transfer flavoprotein + trans-dec-2-enoyl-CoA in the CCO-CYTOSOL. no name ENZRXN-21369, encoded by PENSP4T00000003124.
- H2O + trans-dec-2-enoyl-CoA => (S)-3-hydroxydecanoyl-CoA in the CCO-CYTOSOL. no name ENZRXN-20736, encoded by PENSP4T00000006177 or PENSP4T00000010739.
- NAD+ + (S)-3-hydroxydecanoyl-CoA => 3-oxodecanoyl-CoA + H+ + NADH in the CCO-CYTOSOL. no name ENZRXN-20737, encoded by PENSP4T00000006729 or PENSP4T00000007985.
- coenzyme A + 3-oxodecanoyl-CoA => octanoyl-CoA + acetyl-CoA in the CCO-CYTOSOL. no name ENZRXN-20738, encoded by PENSP4T00000003034 or PENSP4T00000007784.